One subsystem of 16bestgem Desmarestia herbacea MALE, a genome-scale metabolic model of Desmarestia herbacea: 4 reactions and 12 genes.

- D-glucopyranose 6-phosphate + NADP+ -> 6-phospho D-glucono-1,5-lactone + NADPH + H+ in the cytosol. D-Glucose-6-phosphate:NADP+ 1-oxoreductase, encoded by (D_herbacea_M_contig174_3977_1) or (D_herbacea_M_contig27_7333_1) or (D_herbacea_M_contig23_6197_1) or (D_herbacea_M_contig70_14223_1).
- 6-phospho D-glucono-1,5-lactone + H2O -> H+ + D-gluconate 6-phosphate in the cytosol. 6-Phospho-D-glucono-1,5-lactone lactonohydrolase, encoded by (D_herbacea_M_contig211_5637_1) or (D_herbacea_M_contig70_14223_1) or (D_herbacea_M_contig174_3977_1) or (D_herbacea_M_contig382_9781_1).
- D-gluconate 6-phosphate + NAD+ -> D-ribulose 5-phosphate + CO2 + NADH in the cytosol. rxn11040, encoded by (D_herbacea_M_contig174_3978_1) or (D_herbacea_M_contig269_7279_1).
- α-D-glucose 6-phosphate <-> β-D-fructofuranose 6-phosphate in the cytosol. beta-D-Glucose 6-phosphate ketol-isomerase, encoded by (D_herbacea_M_contig42_10609_1) or (D_herbacea_M_contig355_9269_1) or (D_herbacea_M_contig58_13035_1) or (D_herbacea_M_contig42_10609_1 and D_herbacea_M_contig355_9269_1) or (D_herbacea_M_contig51_12095_1).

Genes: D_herbacea_M_contig211_5637_1, D_herbacea_M_contig70_14223_1, D_herbacea_M_contig174_3977_1, D_herbacea_M_contig382_9781_1, D_herbacea_M_contig27_7333_1, D_herbacea_M_contig23_6197_1, D_herbacea_M_contig42_10609_1, D_herbacea_M_contig355_9269_1, D_herbacea_M_contig58_13035_1, D_herbacea_M_contig51_12095_1, D_herbacea_M_contig174_3978_1, D_herbacea_M_contig269_7279_1

Subsystem: formaldehyde oxidation I